# Photosynthesis > photophosphorylation > linear electron flow > ferredoxin-NADP reductase (FNR) activity > FNR membrane-tethering

Organism: Miscanthus sinensis
Source: MapMan bin assignment (PLAZA 5.0)

Photosynthesis > photophosphorylation > linear electron flow > ferredoxin-NADP reductase (FNR) activity > FNR membrane-tethering > FNR-recruitment protein (TROL) (2):
Misin08G110200, Misin07G111400

Photosynthesis > photophosphorylation > linear electron flow > ferredoxin-NADP reductase (FNR) activity > FNR membrane-tethering > FNR-interacting protein (TIC62) (2):
Misin03G037000, Misin04G002900

Identifier: 1.1.5.2.2
Parent bin: Photosynthesis > photophosphorylation > linear electron flow > ferredoxin-NADP reductase (FNR) activity
Child terms with annotated genes: Photosynthesis > photophosphorylation > linear electron flow > ferredoxin-NADP reductase (FNR) activity > FNR membrane-tethering > FNR-recruitment protein (TROL) (2); Photosynthesis > photophosphorylation > linear electron flow > ferredoxin-NADP reductase (FNR) activity > FNR membrane-tethering > FNR-interacting protein (TIC62) (2)
